Carbohydrate-active enzymes of one genome, by CAZy family (locus or protein name [GenBank protein]).
Glycoside Hydrolases (GH) in 40 proteins; GlycosylTransferases (GT) in 60 proteins; Carbohydrate Esterases (CE) in 1 proteins; Auxiliary Activitys (AA) in 7 proteins; Carbohydrate-Binding Modules (CBM) in 10 proteins

GH5 (4): HG537_0G03840 [QLQ82129.1]; HG537_0D05000 [QLQ80500.1]; HG537_0D04250 [QLQ80424.1]; HG537_0A06380 [QLQ78391.1]
GH13+GH133 (1): HG537_0A08880 [QLQ78640.1]
GH15 (1): HG537_0B03320 [QLQ78985.1]
GH16 (2): HG537_0D00920 [QLQ80092.1]; HG537_0E04860 [QLQ81131.1]
GH17 (3): HG537_0C04720 [QLQ79823.1]; HG537_0A00350 [QLQ77788.1]; HG537_0A00280 [QLQ77781.1]
GH18 (1): HG537_0A06470 [QLQ78400.1]
GH18+CBM19 (1): HG537_0G04030 [QLQ82148.1]
GH31 (1): HG537_0G03560 [QLQ82101.1]
GH32 (1): HG537_0G04870 [QLQ82232.1]
GH37 (1): HG537_0D03660 [QLQ80365.1]
GH38 (1): HG537_0A02350 [QLQ77988.1]
GH47 (3): HG537_0C06180 [QLQ79969.1]; HG537_0C06460 [QLQ79997.1]; HG537_0B06570 [QLQ79309.1]
GH63 (1): HG537_0C04710 [QLQ79822.1]
GH65 (1): HG537_0B04250 [QLQ79077.1]
GH72 (2): HG537_0F04010 [QLQ81640.1]; HG537_0E02470 [QLQ80892.1]
GH72+CBM43 (2): HG537_0F03360 [QLQ81575.1]; HG537_0A00330 [QLQ77786.1]
GH76 (2): HG537_0D01790 [QLQ80178.1]; HG537_0C01360 [QLQ79489.1]
GH81 (2): HG537_0H01060 [QLQ82345.1]; HG537_0E05820 [QLQ81226.1]
GH132 (3): HG537_0G01040 [QLQ81850.1]; HG537_0A07950 [QLQ78548.1]; HG537_0B02950 [QLQ78948.1]
GHnc (3): HG537_0F01170 [QLQ81356.1]; HG537_0D04600 [QLQ80460.1]; HG537_0B00430 [QLQ78694.1]
GT1 (3): HG537_0E05810 [QLQ81225.1]; HG537_0D04460 (fragment) [QLQ80446.1]; HG537_0B00880 [QLQ78739.1]
GT2 (5): HG537_0D03820 [QLQ80381.1]; HG537_0D03800 [QLQ80379.1]; HG537_0C04000 [QLQ79751.1]; HG537_0C00750 [QLQ79428.1]; HG537_0A08870 [QLQ78639.1]
GT3 (1): HG537_0D02060 [QLQ80205.1]
GT4 (3): HG537_0E05420 [QLQ81187.1]; HG537_0F01680 [QLQ81407.1]; HG537_0B03230 [QLQ78976.1]
GT8 (2): HG537_0G00990 [QLQ81845.1]; HG537_0A08240 [QLQ78577.1]
GT15 (7): HG537_0C03520 [QLQ79704.1]; HG537_0G01320 [QLQ81878.1]; HG537_0A08270 [QLQ78580.1]; HG537_0C01060 [QLQ79459.1]; HG537_0A02140 [QLQ77967.1]; HG537_0C01250 [QLQ79478.1]; HG537_0A04460 [QLQ78199.1]
GT20 (3): HG537_0C02130 [QLQ79566.1]; HG537_0G00830 [QLQ81829.1]; HG537_0B01950 [QLQ78847.1]
GT22 (4): HG537_0F00630 [QLQ81302.1]; HG537_0C00420 [QLQ79395.1]; HG537_0A02590 [QLQ78012.1]; HG537_0A05020 [QLQ78255.1]
GT24 (1): HG537_0F04580 (fragment) [QLQ81697.1]
GT32 (3): HG537_0G01230 [QLQ81869.1]; HG537_0H04460 [QLQ82683.1]; HG537_0C04900 [QLQ79841.1]
GT33 (1): HG537_0B02150 [QLQ78867.1]
GT34 (2): HG537_0G01650 [QLQ81911.1]; HG537_0A01890 [QLQ77942.1]
GT35 (1): HG537_0D00900 [QLQ80090.1]
GT39 (5): HG537_0C06420 [QLQ79993.1]; HG537_0F04390 [QLQ81678.1]; HG537_0E05040 [QLQ81149.1]; HG537_0E03120 [QLQ80957.1]; HG537_0A02870 [QLQ78040.1]
GT48 (2): HG537_0F03370 [QLQ81576.1]; HG537_0A00340 [QLQ77787.1]
GT50 (1): HG537_0E04980 (fragment) [QLQ81143.1]
GT57 (2): HG537_0G02520 [QLQ81998.1]; HG537_0G04610 [QLQ82206.1]
GT58 (1): HG537_0B04530 [QLQ79105.1]
GT59 (1): HG537_0A01200 [QLQ77873.1]
GT62 (3): HG537_0G01370 [QLQ81883.1]; HG537_0G00550 [QLQ81801.1]; HG537_0B04600 [QLQ79112.1]
GT66 (1): HG537_0C04630 [QLQ79814.1]
GT71 (5): HG537_0D02420 [QLQ80241.1]; HG537_0D03490 [QLQ80348.1]; HG537_0F03900 [QLQ81629.1]; HG537_0G00150 [QLQ81762.1]; HG537_0B04180 [QLQ79070.1]
GT76 (1): HG537_0D03620 [QLQ80361.1]
GT91 (2): HG537_0A00200 [QLQ77773.1]; HG537_0A08980 [QLQ78650.1]
CE4 (1): HG537_0E05690 [QLQ81214.1]
AA1 (4): HG537_0D01240 [QLQ80124.1]; HG537_0B06790 [QLQ79331.1]; HG537_0A01860 [QLQ77939.1]; HG537_0B00730 [QLQ78724.1]
AA2 (1): HG537_0B03590 [QLQ79012.1]
AA6 (2): HG537_0D04200 [QLQ80419.1]; HG537_0H02980 [QLQ82536.1]
CBM18+GH16 (2): HG537_0B04950 [QLQ79147.1]; HG537_0B04640 [QLQ79116.1]
CBM21 (2): HG537_0D05710 [QLQ80570.1]; HG537_0G04140 [QLQ82159.1]
CBM48 (2): HG537_0D00830 [QLQ80083.1]; HG537_0H04070 [QLQ82644.1]
CBM48+GH13 (1): HG537_0H03170 [QLQ82554.1]

Name of this entry: Torulaspora globosa CBS2947.